Menaquinone biosynthesis in Yoonia sediminilitoris

Class: Quinol/quinone metabolism. Proteins placed by automatic annotation (unreviewed entries).

Sub-pathway: menaquinol from 1,4-dihydroxy-2-naphthoate
Step 2 of 2: demethylmenaquinone methyltransferase (EC 2.1.1.163); 2-methoxy-6-polyprenyl-1,4-benzoquinol methylase (EC 2.1.1.201). Genes: ubiE (C8N45_11237, A0A2T6KAG8)
  a 2-demethylmenaquinol + S-adenosyl-L-methionine = a menaquinol + S-adenosyl-L-homocysteine + H(+) [RHEA:42640]
  a 2-methoxy-6-(all-trans-polyprenyl)benzene-1,4-diol + S-adenosyl-L-methionine = a 5-methoxy-2-methyl-3-(all-trans-polyprenyl)benzene-1,4-diol + S-adenosyl-L-homocysteine + H(+) [RHEA:28286]
